Glycogen biosynthesis in Brettanomyces naardenensis

Class: Glycan biosynthesis. Proteins placed by automatic annotation (unreviewed entries).

Member: glycogen(starch) synthase (EC 2.4.1.11). Genes: BRENAR_LOCUS3719 (A0A448YQ71)
  [(1->4)-alpha-D-glucosyl](n) + UDP-alpha-D-glucose = [(1->4)-alpha-D-glucosyl](n+1) + UDP + H(+) [RHEA:18549]
Other members. Genes: BRENAR_LOCUS3483 (A0A448YP87)
